One subsystem of EMBL GEMs Sporocytophaga myxococcoides DSM 11118, a genome-scale metabolic model of Sporocytophaga myxococcoides DSM 11118: 60 reactions and 6 genes.
The model file names no subsystems; reactions are grouped by the subsystem or pathway that their identifiers have in BiGG, VMH, KEGG or MetaCyc, so a group may be only a fragment of its pathway.

1. 3 hydroxyphenylacetic acid transport via diffusion extracellular to periplasm
   3 Hydroxyphenylacetic acid [extracellular space] ⇌ 3 Hydroxyphenylacetic acid [periplasm]
   Genes: WP_037575780.1

2. 4-hydroxy-benzyl alcohol transport via diffusion (extracellular to periplasm)
   4-Hydroxy-benzyl alcohol [extracellular space] ⇌ 4-Hydroxy-benzyl alcohol [periplasm]
   Genes: WP_051313092.1 or WP_051313563.1

3. 5-Dehydro-D-gluconate transport via diffusion (extracellular to periplasm)
   5-Dehydro-D-gluconate [extracellular space] ⇌ 5-Dehydro-D-gluconate [periplasm]

4. Acetate transport via diffusion (extracellular to periplasm)
   Acetate [extracellular space] ⇌ Acetate [periplasm]
   Genes: WP_051313092.1 or WP_051313563.1

5. D-alanyl-D-alanine (DalaDala) transport via diffusion (extracellular to periplasm)
   D-Alanyl-D-alanine [extracellular space] ⇌ D-Alanyl-D-alanine [periplasm]

6. L-arabinose transport via diffusion (extracellular to periplasm)
   L-Arabinose [extracellular space] ⇌ L-Arabinose [periplasm]

7. L-asparagine transport via diffusion (extracellular to periplasm)
   L-Asparagine [extracellular space] ⇌ L-Asparagine [periplasm]

8. Butyrate transport via diffusion (extracellular to periplasm)
   Butyrate (n-C4:0) [extracellular space] ⇌ Butyrate (n-C4:0) [periplasm]
   Genes: WP_051313092.1 or WP_051313563.1

9. Calcium (Ca+2) transport via diffusion (extracellular to periplasm), EC 3.6.3.8
   Calcium [extracellular space] ⇌ Calcium [periplasm]
   Genes: WP_051313092.1 or WP_051313563.1

10. Cadmium (Cd+2) transport via diffusion (extracellular to periplasm)
   Cadmium [extracellular space] ⇌ Cadmium [periplasm]
   Genes: WP_051313092.1 or WP_051313563.1

11. Cellobiose transport transport via diffusion extracellular to periplasm
   Cellobiose [extracellular space] ⇌ Cellobiose [periplasm]
   Genes: WP_037575780.1

12. Cellobiose transport via permease
   Cellobiose [periplasm] → Cellobiose [cytosol]

13. Chloride (Cl-1) transport via diffusion (extracellular to periplasm)
   Chloride [extracellular space] ⇌ Chloride [periplasm]
   Genes: WP_051313092.1 or WP_051313563.1

14. CO2 transport via diffusion (extracellular to periplasm)
   CO2 [extracellular space] ⇌ CO2 [periplasm]
   Genes: WP_051313092.1 or WP_051313563.1

15. Cobalt (Co+2) transport via diffusion (extracellular to periplasm)
   Co2+ [extracellular space] ⇌ Co2+ [periplasm]
   Genes: WP_051313092.1 or WP_051313563.1

16. Copper (Cu+2) transport via diffusion (extracellular to periplasm)
   Cu2+ [extracellular space] ⇌ Cu2+ [periplasm]
   Genes: WP_051313092.1 or WP_051313563.1

17. D-Alanine transport via diffusion (extracellular to periplasm)
   D-Alanine [extracellular space] ⇌ D-Alanine [periplasm]

18. D-arabinose transport via diffusion (extracellular to periplasm)
   D Arabinose [extracellular space] ⇌ D Arabinose [periplasm]
   Genes: WP_037575780.1

19. Decanoate transport via diffusion (extracellular to periplasm)
   Decanoate (n-C10:0) [extracellular space] ⇌ Decanoate (n-C10:0) [periplasm]

20. Ethanol transport via diffusion (extracellular to periplasm)
   Ethanol [extracellular space] ⇌ Ethanol [periplasm]
   Genes: WP_051313092.1 or WP_051313563.1

21. Iron (II) transport via diffusion (extracellular to periplasm)
   Fe2+ [extracellular space] ⇌ Fe2+ [periplasm]
   Genes: WP_051313092.1 or WP_051313563.1

22. Iron (III) transport via diffusion (extracellular to periplasm)
   Fe3+ [extracellular space] ⇌ Fe3+ [periplasm]
   Genes: WP_051313092.1 or WP_051313563.1

23. Formate transport via diffusion (extracellular to periplasm)
   Formate [extracellular space] ⇌ Formate [periplasm]
   Genes: WP_051313092.1 or WP_051313563.1

24. Fumarate transport via diffusion (extracellular to periplasm)
   Fumarate [extracellular space] ⇌ Fumarate [periplasm]

25. D-galactose transport via diffusion (extracellular to periplasm)
   D-Galactose [extracellular space] ⇌ D-Galactose [periplasm]

26. D-galacturonate transport via diffusion (extracellular to periplasm)
   D-Galacturonate [extracellular space] ⇌ D-Galacturonate [periplasm]
   Genes: WP_051313092.1 or WP_051313563.1

27. Glucose transport via diffusion (extracellular to periplasm)
   D-Glucose [extracellular space] ⇌ D-Glucose [periplasm]
   Genes: WP_028980183.1

28. D-glucuronat transport via diffusion (extracellular to periplasm)
   D-Glucuronate [extracellular space] ⇌ D-Glucuronate [periplasm]
   Genes: WP_051313092.1 or WP_051313563.1

29. L-glutamine transport via diffusion (extracellular to periplasm)
   L-Glutamine [extracellular space] ⇌ L-Glutamine [periplasm]

30. Glycerol transport via diffusion (extracellular to periplasm)
   Glycerol [extracellular space] ⇌ Glycerol [periplasm]
   Genes: WP_028980183.1 or WP_051313092.1 or WP_051313563.1

31. H2O transport via diffusion (extracellular to periplasm)
   H2O [extracellular space] ⇌ H2O [periplasm]
   Genes: WP_051312904.1 or WP_051313092.1 or WP_051313563.1 or WP_081671068.1 (can also be spontaneous)

32. Hydrogen transport via diffusion (extracellular to periplasm)
   H2 [extracellular space] ⇌ H2 [periplasm]
   Genes: WP_051313092.1 or WP_051313563.1

33. Proton transport via diffusion (extracellular to periplasm)
   H+ [extracellular space] ⇌ H+ [periplasm]
   Genes: WP_051313092.1 or WP_051313563.1

34. Hexanoate transport via diffusion (extracellular to periplasm)
   Hexanoate (n-C6:0) [extracellular space] ⇌ Hexanoate (n-C6:0) [periplasm]

35. Hypoxanthine transport via diffusion (extracellular to periplasm)
   Hypoxanthine [extracellular space] ⇌ Hypoxanthine [periplasm]
   Genes: WP_051313092.1 or WP_051313563.1

36. L-idonate transport via diffusion (extracellular to periplasm)
   L-Idonate [extracellular space] ⇌ L-Idonate [periplasm]

37. L-isoleucine transport via diffusion (extracellular to periplasm)
   L-Isoleucine [extracellular space] ⇌ L-Isoleucine [periplasm]
   Genes: WP_051313092.1 or WP_051313563.1

38. Potassium transport via diffusion (extracellular to periplasm)
   Potassium [extracellular space] ⇌ Potassium [periplasm]
   Genes: WP_051313092.1 or WP_051313563.1

39. L-leucine transport via diffusion (extracellular to periplasm)
   L-Leucine [extracellular space] ⇌ L-Leucine [periplasm]
   Genes: WP_051313092.1 or WP_051313563.1

40. D-Malate transport via diffusion (extracellular to periplasm)
   D-Malate [extracellular space] ⇌ D-Malate [periplasm]

41. Methanol transport via diffusion (extracellular to periplasm)
   Methanol [extracellular space] ⇌ Methanol [periplasm]
   Genes: WP_051313092.1 or WP_051313563.1

42. Magnesium (Mg+2) transport via diffusion (extracellular to periplasm)
   Magnesium [extracellular space] ⇌ Magnesium [periplasm]
   Genes: WP_051313092.1 or WP_051313563.1

43. Sodium transport via diffusion (extracellular to periplasm)
   Sodium [extracellular space] ⇌ Sodium [periplasm]
   Genes: WP_051313092.1 or WP_051313563.1

44. Ammonia transport via diffusion (extracellular to periplasm)
   Ammonium [extracellular space] ⇌ Ammonium [periplasm]
   Genes: WP_051313092.1 or WP_051313563.1 (can also be spontaneous)

45. Nickel transport via diffusion (extracellular to periplasm)
   Nickel [extracellular space] ⇌ Nickel [periplasm]
   Genes: WP_051313092.1 or WP_051313563.1

46. Nitrite transport via diffusion (extracellular to periplasm)
   Nitrite [extracellular space] ⇌ Nitrite [periplasm]
   Genes: WP_051313092.1 or WP_051313563.1

47. Nitrate transport via diffusion (extracellular to periplasm)
   Nitrate [extracellular space] ⇌ Nitrate [periplasm]
   Genes: WP_051313092.1 or WP_051313563.1

48. Oxaloacetate transport via diffusion extracellular to periplasm, EC 5.3.2.2
   Oxaloacetate [extracellular space] ⇌ Oxaloacetate [periplasm]

49. Octanoate transport via diffusion (extracellular to periplasm)
   Octanoate (n-C8:0) [extracellular space] ⇌ Octanoate (n-C8:0) [periplasm]

50. Orotate transport via diffusion (extracellular to periplasm)
   Orotate [extracellular space] ⇌ Orotate [periplasm]

51. Phosphate transport via diffusion (extracellular to periplasm)
   Phosphate [extracellular space] ⇌ Phosphate [periplasm]
   Genes: WP_051313092.1 or WP_051313563.1

52. Propionate transport via diffusion
   Propionate (n-C3:0) [extracellular space] ⇌ Propionate (n-C3:0) [periplasm]
   Genes: WP_051313092.1 or WP_051313563.1

53. Putrescine transport via diffusion (extracellular to periplasm)
   Putrescine [extracellular space] ⇌ Putrescine [periplasm]

54. Pyruvate transport via diffusion (extracellular to periplasm)
   Pyruvate [extracellular space] ⇌ Pyruvate [periplasm]
   Genes: WP_051313092.1 or WP_051313563.1

55. Raffinose transport transport via diffusion extracellular to periplasm
   Raffinose [extracellular space] ⇌ Raffinose [periplasm]
   Genes: WP_037575780.1

56. Sulfate transport via diffusion (extracellular to periplasm)
   Sulfate [extracellular space] ⇌ Sulfate [periplasm]
   Genes: WP_051313092.1 or WP_051313563.1

57. D-tartrate transport via diffusion (extracellular to periplasm)
   D-tartrate [extracellular space] ⇌ D-tartrate [periplasm]

58. Trehalose transport via diffusion (extracellular to periplasm)
   Trehalose [extracellular space] ⇌ Trehalose [periplasm]

59. L-valine transport via diffusion (extracellular to periplasm)
   L-Valine [extracellular space] ⇌ L-Valine [periplasm]
   Genes: WP_051313092.1 or WP_051313563.1

60. Zinc (Zn+2) transport via diffusion (extracellular to periplasm)
   Zinc [extracellular space] ⇌ Zinc [periplasm]
   Genes: WP_051313092.1 or WP_051313563.1

Genes: WP_037575780.1, WP_051313092.1, WP_051313563.1, WP_028980183.1, WP_051312904.1, WP_081671068.1

Subsystem: Transport, Outer Membrane Porin